A KEGG organism pathway
Organism: Candidatus Zinderia insecticola (Prokaryotes > Bacteria > Betaproteobacteria > Zinderia)
Projected from a reference pathway through KEGG orthologs, so not all of it need apply to this organism.
Only part of this genome's gene assignments is listed here.

[Reactions]
L-Tyrosine <=> 3-(4-Hydroxyphenyl)pyruvate. L-Tyrosine + 2-Oxoglutarate <=> 3-(4-Hydroxyphenyl)pyruvate + L-Glutamate (R00734, EC 2.6.1.9). Catalysed by histidinol-phosphate aminotransferase: hisC (ZICARI_150).

This pathway is Novobiocin biosynthesis - Candidatus Zinderia insecticola.
KEGG pathway zin00401
Class: Metabolism > Biosynthesis of other secondary metabolites
